Organism: Catenovulum agarivorans DS-2. Proteins placed by automatic annotation (unreviewed entries).

Other members. Genes: efp (DS2_09732, W7QQA0)

Pathway: polypeptide chain elongation (protein biosynthesis) in Catenovulum agarivorans DS-2.
